# Carbon fixation in photosynthetic organisms - Parathermosynechococcus lividus
KEGG pathway slw00710
Organism: Parathermosynechococcus lividus (Prokaryotes > Bacteria > Cyanobacteriota > Parathermosynechococcus)
Genes are placed on KEGG's reference pathway by orthology. The organism may not use every step.
Class: Metabolism > Energy metabolism

[CAM (Crassulacean acid metabolism), dark (module M00168, complete in this genome)]
1) Phosphoenolpyruvate + CO2 => Oxaloacetate. Orthophosphate + Oxaloacetate <=> H2O + Phosphoenolpyruvate + CO2 (R00345, EC 4.1.1.31). Catalysed by phosphoenolpyruvate carboxylase: BRW62_03170.
2) Oxaloacetate => (S)-Malate. (S)-Malate + NAD+ <=> Oxaloacetate + NADH + H+ (R00342, EC 1.1.1.37). Catalysed by malate dehydrogenase: BRW62_08380.

[Reductive pentose phosphate cycle (Calvin cycle) (module M00165, partly present)]
1) CO2 + D-Ribulose 1,5-bisphosphate => 3-Phospho-D-glycerate. D-Ribulose 1,5-bisphosphate + CO2 + H2O <=> 2 3-Phospho-D-glycerate (R00024, EC 4.1.1.39). Catalysed by ribulose-bisphosphate carboxylase large chain: BRW62_07795; ribulose-bisphosphate carboxylase small chain: BRW62_07805.
2) 3-Phospho-D-glycerate => 3-Phospho-D-glyceroyl phosphate. ATP + 3-Phospho-D-glycerate <=> ADP + 3-Phospho-D-glyceroyl phosphate (R01512, EC 2.7.2.3). Catalysed by phosphoglycerate kinase: BRW62_05855.
3) 3-Phospho-D-glyceroyl phosphate => D-Glyceraldehyde 3-phosphate. D-Glyceraldehyde 3-phosphate + Orthophosphate + NAD+ <=> 3-Phospho-D-glyceroyl phosphate + NADH + H+ (R01061, EC 1.2.1.12). Catalysed by glyceraldehyde 3-phosphate dehydrogenase (phosphorylating): BRW62_04645.
4) D-Glyceraldehyde 3-phosphate <=> Glycerone phosphate (R01015, EC 5.3.1.1). Catalysed by triosephosphate isomerase (TIM): BRW62_05725.
5) D-Glyceraldehyde 3-phosphate + Glycerone phosphate => D-Fructose 1,6-bisphosphate. Reaction R01068. No gene is listed for this step.
6) D-Fructose 1,6-bisphosphate => D-Fructose 6-phosphate. D-Fructose 1,6-bisphosphate + H2O <=> D-Fructose 6-phosphate + Orthophosphate (R00762, EC 3.1.3.11). Catalysed by fructose-1,6-bisphosphatase I: BRW62_08625.
7) D-Fructose 6-phosphate + D-Glyceraldehyde 3-phosphate <=> D-Erythrose 4-phosphate + D-Xylulose 5-phosphate (R01067, EC 2.2.1.1). Catalysed by transketolase: BRW62_05030.
8) D-Erythrose 4-phosphate + Glycerone phosphate => Sedoheptulose 1,7-bisphosphate. Reaction R01829. No gene is listed for this step.
9) From the product of step 7: D-Erythrose 4-phosphate + D-Fructose 6-phosphate => Sedoheptulose 7-phosphate + D-Glyceraldehyde 3-phosphate. Sedoheptulose 7-phosphate + D-Glyceraldehyde 3-phosphate <=> D-Erythrose 4-phosphate + D-Fructose 6-phosphate (R08575, EC 2.2.1.2). Catalysed by transaldolase: BRW62_08545.
10) From the product of step 8: Sedoheptulose 1,7-bisphosphate => Sedoheptulose 7-phosphate. Reaction R01845. No gene is listed for this step.
11) Sedoheptulose 7-phosphate + D-Glyceraldehyde 3-phosphate <=> D-Ribose 5-phosphate + D-Xylulose 5-phosphate (R01641, EC 2.2.1.1). Catalysed by transketolase: BRW62_05030.
12) D-Ribose 5-phosphate <=> D-Ribulose 5-phosphate (R01056, EC 5.3.1.6). Catalysed by ribose 5-phosphate isomerase A: BRW62_09995.
13) From the product of step 11: D-Xylulose 5-phosphate => D-Ribulose 5-phosphate. D-Ribulose 5-phosphate <=> D-Xylulose 5-phosphate (R01529, EC 5.1.3.1). Catalysed by ribulose-phosphate 3-epimerase: BRW62_11040.
14) D-Ribulose 5-phosphate => D-Ribulose 1,5-bisphosphate. ATP + D-Ribulose 5-phosphate <=> ADP + D-Ribulose 1,5-bisphosphate (R01523, EC 2.7.1.19). Catalysed by phosphoribulokinase: BRW62_03180.

[Modules complete in this genome]
- CAM (Crassulacean acid metabolism), dark (M00168)
